Organism: Aquibium carbonis. Proteins placed by automatic annotation (unreviewed entries).

Sub-pathway: sirohydrochlorin from precorrin-2
Step 1 of 1: precorrin-2 dehydrogenase (EC 1.3.1.76). Genes: cobA (EJC49_05000, A0A3R9YA11), cobA (EJC49_00285, A0A3R9YBG2)
  precorrin-2 + NAD(+) = sirohydrochlorin + NADH + 2 H(+) [RHEA:15613]

Pathway: siroheme biosynthesis (porphyrin-containing compound metabolism) in Aquibium carbonis.
